# Peptidoglycan biosynthesis - Chlamydia crocodili
KEGG pathway ccrd00550
Organism: Chlamydia crocodili (Prokaryotes > Bacteria > Chlamydiota > Chlamydia)
The steps and any description are KEGG's general ones. This genome's genes are matched to them by orthology.
Only part of this genome's gene assignments is listed here.
Class: Metabolism > Glycan biosynthesis and metabolism

Peptidoglycan is a macromolecule made of long aminosugar strands cross-linked by short peptides. It forms the cell wall in bacteria surrounding the cytoplasmic membrane. The glycan strands are typically comprised of repeating N-acetylglucosamine (GlcNAc) and N-acetylmuramic acid (MurNAc) disaccharides. Each MurNAc is linked to a peptide of three to five amino acid residues. Disaccharide subunits are first assembled on the cytoplasmic side of the bacterial membrane on a polyisoprenoid anchor (lipid I and II). Polymerization of disaccharide subunits by transglycosylases and cross-linking of glycan strands by transpeptidases occur on the other side of the membrane. Bacterial cell wall biosynthesis inhibitors form a major class of antibiotics.

Reactions
UDP-N-acetyl-alpha-D-glucosamine => UDP-N-acetyl-3-(1-carboxyvinyl)-D-glucosamine. Phosphoenolpyruvate + UDP-N-acetyl-alpha-D-glucosamine <=> UDP-N-acetyl-3-(1-carboxyvinyl)-D-glucosamine + Orthophosphate (R00660, EC 2.5.1.7). Catalysed by UDP-N-acetylglucosamine 1-carboxyvinyltransferase: murA (H9Q19_03310).
UDP-N-acetyl-3-(1-carboxyvinyl)-D-glucosamine => UDP-N-acetylmuramate. UDP-N-acetylmuramate + NAD+ <=> UDP-N-acetyl-3-(1-carboxyvinyl)-D-glucosamine + NADH + H+ (R03191, EC 1.3.1.98). Catalysed by UDP-N-acetylmuramate dehydrogenase: murB (H9Q19_01140).
UDP-N-acetylmuramoyl-L-alanine => UDP-N-acetylmuramoyl-L-alanyl-D-glutamate. ATP + UDP-N-acetylmuramoyl-L-alanine + D-Glutamate <=> ADP + Orthophosphate + UDP-N-acetylmuramoyl-L-alanyl-D-glutamate (R02783, EC 6.3.2.9). Catalysed by UDP-N-acetylmuramoylalanine--D-glutamate ligase: H9Q19_01630.
UDP-N-acetylmuramoyl-L-alanyl-gamma-D-glutamyl-L-lysine + D-Alanyl-D-alanine => UDPMurNAc(oyl-L-Ala-D-gamma-Glu-L-Lys-D-Ala-D-Ala). ATP + UDP-N-acetylmuramoyl-L-alanyl-gamma-D-glutamyl-L-lysine + D-Alanyl-D-alanine <=> ADP + Orthophosphate + UDPMurNAc(oyl-L-Ala-D-gamma-Glu-L-Lys-D-Ala-D-Ala) (R04573, EC 6.3.2.10). Catalysed by UDP-N-acetylmuramoyl-tripeptide--D-alanyl-D-alanine ligase: H9Q19_01640.
UDPMurNAc(oyl-L-Ala-D-gamma-Glu-L-Lys-D-Ala-D-Ala) + di-trans,poly-cis-Undecaprenyl phosphate => MurAc(oyl-L-Ala-D-gamma-Glu-L-Lys-D-Ala-D-Ala)-diphospho-undecaprenol. UDPMurNAc(oyl-L-Ala-D-gamma-Glu-L-Lys-D-Ala-D-Ala) + di-trans,poly-cis-Undecaprenyl phosphate <=> UMP + MurAc(oyl-L-Ala-D-gamma-Glu-L-Lys-D-Ala-D-Ala)-diphospho-undecaprenol (R05629, EC 2.7.8.13). Catalysed by phospho-N-acetylmuramoyl-pentapeptide-transferase: H9Q19_01635.
MurAc(oyl-L-Ala-D-gamma-Glu-L-Lys-D-Ala-D-Ala)-diphospho-undecaprenol => Undecaprenyl-diphospho-N-acetylmuramoyl-(N-acetylglucosamine)-L-alanyl-gamma-D-glutamyl-L-lysyl-D-alanyl-D-alanine. MurAc(oyl-L-Ala-D-gamma-Glu-L-Lys-D-Ala-D-Ala)-diphospho-undecaprenol + UDP-N-acetyl-alpha-D-glucosamine <=> Undecaprenyl-diphospho-N-acetylmuramoyl-(N-acetylglucosamine)-L-alanyl-gamma-D-glutamyl-L-lysyl-D-alanyl-D-alanine + UDP (R05662, EC 2.4.1.227). Catalysed by UDP-N-acetylglucosamine--N-acetylmuramyl-(pentapeptide) pyrophosphoryl-undecaprenol N-acetylglucosamine transferase: murG (H9Q19_01615).
UDP-N-acetylmuramoyl-L-alanyl-D-glutamate => UDP-N-acetylmuramoyl-L-alanyl-gamma-D-glutamyl-meso-2,6-diaminopimelate. ATP + UDP-N-acetylmuramoyl-L-alanyl-D-glutamate + meso-2,6-Diaminoheptanedioate <=> ADP + Orthophosphate + UDP-N-acetylmuramoyl-L-alanyl-gamma-D-glutamyl-meso-2,6-diaminopimelate (R02788, EC 6.3.2.13). Catalysed by UDP-N-acetylmuramoyl-L-alanyl-D-glutamate--2,6-diaminopimelate ligase: H9Q19_04355.
UDP-N-acetylmuramoyl-L-alanyl-gamma-D-glutamyl-meso-2,6-diaminopimelate + D-Alanyl-D-alanine => UDP-N-acetylmuramoyl-L-alanyl-D-glutamyl-6-carboxy-L-lysyl-D-alanyl-D-alanine. ATP + UDP-N-acetylmuramoyl-L-alanyl-gamma-D-glutamyl-meso-2,6-diaminopimelate + D-Alanyl-D-alanine <=> ADP + Orthophosphate + UDP-N-acetylmuramoyl-L-alanyl-D-glutamyl-6-carboxy-L-lysyl-D-alanyl-D-alanine (R04617, EC 6.3.2.10). Catalysed by UDP-N-acetylmuramoyl-tripeptide--D-alanyl-D-alanine ligase: H9Q19_01640.
UDP-N-acetylmuramoyl-L-alanyl-D-glutamyl-6-carboxy-L-lysyl-D-alanyl-D-alanine + di-trans,poly-cis-Undecaprenyl phosphate => Undecaprenyl-diphospho-N-acetylmuramoyl-L-alanyl-D-glutamyl-meso-2,6-diaminopimeloyl-D-alanyl-D-alanine. UDP-N-acetylmuramoyl-L-alanyl-D-glutamyl-6-carboxy-L-lysyl-D-alanyl-D-alanine + di-trans,poly-cis-Undecaprenyl phosphate <=> UMP + Undecaprenyl-diphospho-N-acetylmuramoyl-L-alanyl-D-glutamyl-meso-2,6-diaminopimeloyl-D-alanyl-D-alanine (R05630, EC 2.7.8.13). Catalysed by phospho-N-acetylmuramoyl-pentapeptide-transferase: H9Q19_01635.
Undecaprenyl-diphospho-N-acetylmuramoyl-L-alanyl-D-glutamyl-meso-2,6-diaminopimeloyl-D-alanyl-D-alanine => Undecaprenyl-diphospho-N-acetylmuramoyl-(N-acetylglucosamine)-L-alanyl-D-glutamyl-meso-2,6-diaminopimeloyl-D-alanyl-D-alanine. Undecaprenyl-diphospho-N-acetylmuramoyl-L-alanyl-D-glutamyl-meso-2,6-diaminopimeloyl-D-alanyl-D-alanine + UDP-N-acetyl-alpha-D-glucosamine <=> Undecaprenyl-diphospho-N-acetylmuramoyl-(N-acetylglucosamine)-L-alanyl-D-glutamyl-meso-2,6-diaminopimeloyl-D-alanyl-D-alanine + UDP (R05032, EC 2.4.1.227). Catalysed by UDP-N-acetylglucosamine--N-acetylmuramyl-(pentapeptide) pyrophosphoryl-undecaprenol N-acetylglucosamine transferase: murG.
UDP-N-acetyl-3-(1-carboxyvinyl)-D-glucosamine => UDP-N-acetylmuramate. UDP-N-acetylmuramate + NADP+ <=> UDP-N-acetyl-3-(1-carboxyvinyl)-D-glucosamine + NADPH + H+ (R03192, EC 1.3.1.98). Catalysed by UDP-N-acetylmuramate dehydrogenase: murB.
D-Alanine <=> D-Alanyl-D-alanine. ATP + 2 D-Alanine <=> ADP + Orthophosphate + D-Alanyl-D-alanine (R01150, EC 6.3.2.4). Catalysed by D-alanine-D-alanine ligase: H9Q19_01610.
trans,trans-Farnesyl diphosphate => di-trans,poly-cis-Undecaprenyl diphosphate. trans,trans-Farnesyl diphosphate + 8 Isopentenyl diphosphate <=> di-trans,poly-cis-Undecaprenyl diphosphate + 8 Diphosphate (R06447, EC 2.5.1.31). Catalysed by undecaprenyl diphosphate synthase: H9Q19_03335.

Other genes on the map
H9Q19_04345: penicillin-binding protein 2 [K03587; EC 3.4.16.4]
ftsW (H9Q19_01620): putative lipid II flippase FtsW [K03588; EC 2.4.99.28]
H9Q19_01820: FtsW\/RodA\/SpoVE family cell cycle protein [K05837; EC 2.4.99.28]
H9Q19_02760: D-alanyl-D-alanine carboxypeptidase [K07258; EC 3.4.16.4]
